Photosynthesis > photophosphorylation > photosystem II > assembly and maintenance > HCF244 protein
Chondrus crispus, MapMan bin assignment (Mercator4 X4, Ensembl Plants 39)

Identifier: 1.1.1.3.7
Parent bin: Photosynthesis > photophosphorylation > photosystem II > assembly and maintenance

Genes assigned to this bin (1):
- ycf39 (conserved hypothetical plastid protein)
